Protein translocation > nucleus > nucleocytoplasmic transport > nuclear pore complex (NPC) > inner ring > scaffold nucleoporin (NUP205)
Vaccinium macrocarpon, MapMan bin assignment (PLAZA 5.0)

Identifier: 23.5.1.1.2.1
Parent bin: Protein translocation > nucleus > nucleocytoplasmic transport > nuclear pore complex (NPC) > inner ring

Genes assigned to this bin (1):
- vmacro06129
